A KEGG organism pathway
Organism: Mycolicibacter hiberniae (Prokaryotes > Bacteria > Actinomycetota > Mycolicibacter)
Projected from a reference pathway through KEGG orthologs, so not all of it need apply to this organism.

Reaction sequence 1 (genes listed for only part of it):
Step 1: Phosphoenolpyruvate + D-Erythrose 4-phosphate => 2-Dehydro-3-deoxy-D-arabino-heptonate 7-phosphate. Phosphoenolpyruvate + D-Erythrose 4-phosphate + H2O <=> 2-Dehydro-3-deoxy-D-arabino-heptonate 7-phosphate + Orthophosphate (R01826, EC 2.5.1.54). Catalysed by 3-deoxy-7-phosphoheptulonate synthase: aroG (MHIB_11700).
Step 2: 2-Dehydro-3-deoxy-D-arabino-heptonate 7-phosphate => 3-Dehydroquinate. 2-Dehydro-3-deoxy-D-arabino-heptonate 7-phosphate <=> 3-Dehydroquinate + Orthophosphate (R03083, EC 4.2.3.4). Catalysed by 3-dehydroquinate synthase: aroB (MHIB_17800).
Step 3: 3-Dehydroquinate <=> 3-Dehydroshikimate. 3-Dehydroquinate <=> 3-Dehydroshikimate + H2O (R03084, EC 4.2.1.10). Catalysed by 3-dehydroquinate dehydratase II: aroQ (MHIB_17790).
Step 4: 3-Dehydroshikimate <=> Shikimate. Reaction R02413. No gene is listed for this step.
Step 5: Shikimate => Shikimate 3-phosphate. ATP + Shikimate <=> ADP + Shikimate 3-phosphate (R02412, EC 2.7.1.71). Catalysed by shikimate kinase: MHIB_17810.
Step 6: Shikimate 3-phosphate <=> 5-O-(1-Carboxyvinyl)-3-phosphoshikimate. Phosphoenolpyruvate + Shikimate 3-phosphate <=> Orthophosphate + 5-O-(1-Carboxyvinyl)-3-phosphoshikimate (R03460, EC 2.5.1.19). Catalysed by 3-phosphoshikimate 1-carboxyvinyltransferase: aroA (MHIB_23710).
Step 7: 5-O-(1-Carboxyvinyl)-3-phosphoshikimate => Chorismate. 5-O-(1-Carboxyvinyl)-3-phosphoshikimate <=> Chorismate + Orthophosphate (R01714, EC 4.2.3.5). Catalysed by chorismate synthase: aroC (MHIB_17820).

Reaction sequence 2 (genes listed for only part of it):
Step 1: Chorismate => Anthranilate. Chorismate + Ammonia <=> Anthranilate + Pyruvate + H2O (R00985, EC 4.1.3.27). Catalysed by anthranilate synthase component I: trpE (MHIB_15940). Alternatively: Chorismate + L-Glutamine <=> Anthranilate + Pyruvate + L-Glutamate (R00986, EC 4.1.3.27). Catalysed by anthranilate synthase component I: trpE.
Step 2: Anthranilate <=> N-(5-Phospho-D-ribosyl)anthranilate. Reaction R01073. No gene is listed for this step.
Step 3: N-(5-Phospho-D-ribosyl)anthranilate <=> 1-(2-Carboxyphenylamino)-1-deoxy-D-ribulose 5-phosphate (R03509, EC 5.3.1.24). Catalysed by phosphoribosyl isomerase A: priA_1 (MHIB_16030).
Step 4: 1-(2-Carboxyphenylamino)-1-deoxy-D-ribulose 5-phosphate <=> Indoleglycerol phosphate. 1-(2-Carboxyphenylamino)-1-deoxy-D-ribulose 5-phosphate <=> Indoleglycerol phosphate + CO2 + H2O (R03508, EC 4.1.1.48). Catalysed by indole-3-glycerol phosphate synthase: trpC (MHIB_15920).
Step 5: Indoleglycerol phosphate <=> L-Tryptophan. L-Serine + Indoleglycerol phosphate <=> L-Tryptophan + D-Glyceraldehyde 3-phosphate + H2O (R02722, EC 4.2.1.20). Catalysed by tryptophan synthase alpha chain: trpA (MHIB_15900); tryptophan synthase beta chain: trpB (MHIB_15910).

Reaction sequence 3:
Step 1: Chorismate <=> Prephenate (R01715, EC 5.4.99.5). Catalysed by chorismate mutase: MHIB_03900, MHIB_39430.
Step 2: Prephenate => Phenylpyruvate. Prephenate <=> Phenylpyruvate + H2O + CO2 (R01373, EC 4.2.1.51). Catalysed by prephenate dehydratase: pheA (MHIB_34650).
Step 3: Phenylpyruvate <=> L-Phenylalanine. L-Phenylalanine + 2-Oxoglutarate <=> Phenylpyruvate + L-Glutamate (R00694, EC 2.6.1.9). Catalysed by histidinol-phosphate aminotransferase: MHIB_01300, hisC_1 (MHIB_16060), hisC_2 (MHIB_25810), pat (MHIB_37250).

Reaction sequence 4:
Step 1: Chorismate <=> Prephenate. Reaction R01715 (MHIB_03900, MHIB_39430), as in step 1 of reaction sequence 3.
Step 2: Prephenate <=> 3-(4-Hydroxyphenyl)pyruvate. Prephenate + NAD+ <=> 3-(4-Hydroxyphenyl)pyruvate + CO2 + NADH + H+ (R01728, EC 1.3.1.12). Catalysed by prephenate dehydrogenase: tyrA (MHIB_37400).
Step 3: 3-(4-Hydroxyphenyl)pyruvate <=> L-Tyrosine. L-Tyrosine + 2-Oxoglutarate <=> 3-(4-Hydroxyphenyl)pyruvate + L-Glutamate (R00734, EC 2.6.1.9). Catalysed by histidinol-phosphate aminotransferase: MHIB_01300, hisC_1, hisC_2, pat.

Further reactions:
- L-Arogenate => L-Phenylalanine. L-Arogenate <=> L-Phenylalanine + H2O + CO2 (R00691, EC 4.2.1.51). Catalysed by prephenate dehydratase: pheA.
- Indoleglycerol phosphate <=> Indole. Indoleglycerol phosphate <=> Indole + D-Glyceraldehyde 3-phosphate (R02340, EC 4.2.1.20). Catalysed by tryptophan synthase alpha chain: trpA; tryptophan synthase beta chain: trpB.
- Indole => L-Tryptophan. L-Serine + Indole <=> L-Tryptophan + H2O (R00674, EC 4.2.1.20). Catalysed by tryptophan synthase alpha chain: trpA; tryptophan synthase beta chain: trpB.

Name of this pathway: Phenylalanine, tyrosine and tryptophan biosynthesis - Mycolicibacter hiberniae
KEGG pathway mhib00400
Class: Metabolism > Amino acid metabolism
